Protein homeostasis > proteolysis > serine-type peptidase activities > S9-class plastidial glutamyl peptidase (CGEP)
Zoysia japonica ssp. nagirizaki, MapMan bin assignment (PLAZA 5.0)

Identifier: 19.4.2.10
Parent bin: Protein homeostasis > proteolysis > serine-type peptidase activities

Genes assigned to this bin (1):
- Zjn_sc00002.1.g04000.1.sm.mkhc
